GDP-alpha-D-mannose biosynthesis in Lysobacter arseniciresistens ZS79

Class: Nucleotide-sugar biosynthesis. Proteins placed by automatic annotation (unreviewed entries).

Sub-pathway: GDP-alpha-D-mannose from alpha-D-mannose 1-phosphate (GTP route)
Step 1 of 1: mannose-1-phosphate guanylyltransferase (EC 2.7.7.13). Genes: N799_04075 (A0A0A0ETG5)
  alpha-D-mannose 1-phosphate + GTP + H(+) = GDP-alpha-D-mannose + diphosphate [RHEA:15229]
